A KEGG organism pathway
Organism: Devosia algicola (Prokaryotes > Bacteria > Alphaproteobacteria > Devosia)
Projected from a reference pathway through KEGG orthologs, so not all of it need apply to this organism.

Reactions:
(R)-2-Methylmalate <=> 2-Methylmaleate. (R)-2-Methylmalate <=> 2-Methylmaleate + H2O (R03896, EC 4.2.1.35). Catalysed by 3-isopropylmalate/(R)-2-methylmalate dehydratase large subunit: leuC (PSQ19_13140); 3-isopropylmalate/(R)-2-methylmalate dehydratase small subunit: leuD (PSQ19_13095).
2-Methylmaleate <=> D-erythro-3-Methylmalate. 2-Methylmaleate + H2O <=> D-erythro-3-Methylmalate (R03898, EC 4.2.1.35). Catalysed by 3-isopropylmalate/(R)-2-methylmalate dehydratase large subunit: leuC; 3-isopropylmalate/(R)-2-methylmalate dehydratase small subunit: leuD.
Pyruvate => Parapyruvate. Parapyruvate <=> 2 Pyruvate (R00008, EC 4.1.3.17). Catalysed by 4-hydroxy-4-methyl-2-oxoglutarate aldolase: PSQ19_07940.
Pyruvate => (S)-2-Acetolactate. (S)-2-Acetolactate + CO2 <=> 2 Pyruvate (R00226, EC 2.2.1.6). Catalysed by acetolactate synthase I/II/III large subunit: PSQ19_07120.
Itaconate <=> Itaconyl-CoA. ATP + Itaconate + CoA <=> ADP + Orthophosphate + Itaconyl-CoA (R02404, EC 6.2.1.5). Catalysed by succinyl-CoA synthetase alpha subunit: sucD (PSQ19_12965); succinyl-CoA synthetase beta subunit: sucC (PSQ19_12970).

Name of this pathway: C5-Branched dibasic acid metabolism - Devosia algicola
KEGG pathway dag00660
Class: Metabolism > Carbohydrate metabolism
